Organism: Gossypium raimondii
Source: PlantRegMap
Method: promoter scan with the factor's binding motif, no further support

Genes with the motif in their promoter (614):
Gorai.001G005100, Gorai.001G009900, Gorai.001G052100, Gorai.001G053300, Gorai.001G054800, Gorai.001G055900, Gorai.001G057200, Gorai.001G057400, Gorai.001G060500, Gorai.001G062400, Gorai.001G065600, Gorai.001G078000, Gorai.001G089400, Gorai.001G107300, Gorai.001G109000, Gorai.001G111400, Gorai.001G119300, Gorai.001G122400, Gorai.001G124000, Gorai.001G127100, Gorai.001G128200, Gorai.001G129300, Gorai.001G135900, Gorai.001G136200, Gorai.001G139200,
Gorai.001G139900, Gorai.001G144900, Gorai.001G153800, Gorai.001G154500, Gorai.001G155200, Gorai.001G162000, Gorai.001G172800, Gorai.001G179600, Gorai.001G190300, Gorai.001G198300, Gorai.001G201900, Gorai.001G226000, Gorai.001G230300, Gorai.001G238400, Gorai.001G252500, Gorai.001G253400, Gorai.001G255700, Gorai.001G270200, Gorai.001G275500, Gorai.001G275600, Gorai.001G275700, Gorai.002G006900, Gorai.002G008900, Gorai.002G015000, Gorai.002G015700,
Gorai.002G023000, Gorai.002G073700, Gorai.002G094100, Gorai.002G095600, Gorai.002G098400, Gorai.002G101900, Gorai.002G102100, Gorai.002G106000, Gorai.002G110600, Gorai.002G111600, Gorai.002G114800, Gorai.002G115300, Gorai.002G117600, Gorai.002G122100, Gorai.002G123700, Gorai.002G127200, Gorai.002G128400, Gorai.002G131700, Gorai.002G136000, Gorai.002G137900, Gorai.002G140600, Gorai.002G146500, Gorai.002G148000, Gorai.002G154000, Gorai.002G155500,
Gorai.002G166700, Gorai.002G182100, Gorai.002G184400, Gorai.002G192100, Gorai.002G192300, Gorai.002G193100, Gorai.002G193700, Gorai.002G195000, Gorai.002G195100, Gorai.002G198700, Gorai.002G202100, Gorai.002G211200, Gorai.002G213200, Gorai.002G215600, Gorai.002G220100, Gorai.002G232000, Gorai.002G236200, Gorai.002G241500, Gorai.002G251800, Gorai.003G002200, Gorai.003G003500, Gorai.003G009600, Gorai.003G015400, Gorai.003G027600, Gorai.003G028400,
Gorai.003G035900, Gorai.003G037700, Gorai.003G044000, Gorai.003G044100, Gorai.003G054500, Gorai.003G063100, Gorai.003G064700, Gorai.003G073200, Gorai.003G076800, Gorai.003G091300, Gorai.003G094000, Gorai.003G107300, Gorai.003G111000, Gorai.003G112200, Gorai.003G115900, Gorai.003G116300, Gorai.003G121700, Gorai.003G122000, Gorai.003G122500, Gorai.003G139900, Gorai.003G144900, Gorai.003G151100, Gorai.003G156400, Gorai.003G163200, Gorai.003G179100,
Gorai.003G184500, Gorai.004G004900, Gorai.004G010000, Gorai.004G023500, Gorai.004G032000, Gorai.004G054500, Gorai.004G070700, Gorai.004G079800, Gorai.004G085400, Gorai.004G092200, Gorai.004G103600, Gorai.004G105200, Gorai.004G105500, Gorai.004G117600, Gorai.004G119200, Gorai.004G124700, Gorai.004G130900, Gorai.004G136400, Gorai.004G139000, Gorai.004G147600, Gorai.004G153800, Gorai.004G156000, Gorai.004G176600, Gorai.004G177400, Gorai.004G177900,
Gorai.004G194700, Gorai.004G198100, Gorai.004G208400, Gorai.004G208600, Gorai.004G209400, Gorai.004G222700, Gorai.004G227900, Gorai.004G228700, Gorai.004G240300, Gorai.004G241400, Gorai.004G244500, Gorai.004G263000, Gorai.004G263600, Gorai.004G269700, Gorai.004G272300, Gorai.004G272800, Gorai.004G289700, Gorai.004G293800, Gorai.005G001500, Gorai.005G001600, Gorai.005G008600, Gorai.005G015000, Gorai.005G020100, Gorai.005G026100, Gorai.005G040900,
Gorai.005G042800, Gorai.005G057100, Gorai.005G073800, Gorai.005G088700, Gorai.005G088900, Gorai.005G091300, Gorai.005G098600, Gorai.005G105700, Gorai.005G107400, Gorai.005G124800, Gorai.005G127800, Gorai.005G138600, Gorai.005G151300, Gorai.005G157400, Gorai.005G164400, Gorai.005G169100, Gorai.005G172500, Gorai.005G173400, Gorai.005G175200, Gorai.005G175400, Gorai.005G177000, Gorai.005G183800, Gorai.005G190600, Gorai.005G195500, Gorai.005G202700,
Gorai.005G206700, Gorai.005G211500, Gorai.005G212500, Gorai.005G216200, Gorai.005G227300, Gorai.005G239100, Gorai.005G239200, Gorai.005G241800, Gorai.005G246300, Gorai.005G247300, Gorai.005G248400, Gorai.005G249100, Gorai.005G251500, Gorai.005G258400, Gorai.005G263500, Gorai.006G014800, Gorai.006G027000, Gorai.006G038900, Gorai.006G071700, Gorai.006G079600, Gorai.006G088300, Gorai.006G097300, Gorai.006G107400, Gorai.006G108300, Gorai.006G115200,
Gorai.006G123200, Gorai.006G123500, Gorai.006G124700, Gorai.006G128300, Gorai.006G129500, Gorai.006G134200, Gorai.006G153300, Gorai.006G154700, Gorai.006G157900, Gorai.006G160800, Gorai.006G167800, Gorai.006G171600, Gorai.006G175100, Gorai.006G179200, Gorai.006G179800, Gorai.006G180100, Gorai.006G183300, Gorai.006G184900, Gorai.006G189100, Gorai.006G193900, Gorai.006G204800, Gorai.006G209100, Gorai.006G211900, Gorai.006G216500, Gorai.006G232000,
Gorai.006G232100, Gorai.006G235500, Gorai.006G238700, Gorai.006G239000, Gorai.006G248800, Gorai.006G251000, Gorai.006G257200, Gorai.006G263300, Gorai.007G000900, Gorai.007G014900, Gorai.007G021900, Gorai.007G023700, Gorai.007G029400, Gorai.007G032300, Gorai.007G037700, Gorai.007G044600, Gorai.007G045900, Gorai.007G062200, Gorai.007G068000, Gorai.007G071600, Gorai.007G076300, Gorai.007G081800, Gorai.007G087500, Gorai.007G093800, Gorai.007G096000,
Gorai.007G097800, Gorai.007G105400, Gorai.007G105900, Gorai.007G108400, Gorai.007G109600, Gorai.007G124200, Gorai.007G128200, Gorai.007G136000, Gorai.007G138000, Gorai.007G147100, Gorai.007G150000, Gorai.007G150600, Gorai.007G161500, Gorai.007G162800, Gorai.007G162900, Gorai.007G164200, Gorai.007G164800, Gorai.007G166500, Gorai.007G178200, Gorai.007G178300, Gorai.007G186400, Gorai.007G190600, Gorai.007G197400, Gorai.007G203800, Gorai.007G210400,
Gorai.007G212100, Gorai.007G212200, Gorai.007G215900, Gorai.007G231700, Gorai.007G238500, Gorai.007G240200, Gorai.007G240900, Gorai.007G244300, Gorai.007G245200, Gorai.007G246500, Gorai.007G264500, Gorai.007G275800, Gorai.007G279000, Gorai.007G285600, Gorai.007G311600, Gorai.007G321100, Gorai.007G329600, Gorai.007G331200, Gorai.007G331700, Gorai.007G332400, Gorai.007G335600, Gorai.007G350300, Gorai.007G352100, Gorai.007G364100, Gorai.007G364300,
Gorai.007G371300, Gorai.007G377500, Gorai.008G010100, Gorai.008G022200, Gorai.008G027100, Gorai.008G033400, Gorai.008G038000, Gorai.008G052700, Gorai.008G054800, Gorai.008G057100, Gorai.008G059900, Gorai.008G063800, Gorai.008G065700, Gorai.008G068500, Gorai.008G069100, Gorai.008G069200, Gorai.008G074600, Gorai.008G076000, Gorai.008G091600, Gorai.008G091700, Gorai.008G092300, Gorai.008G093800, Gorai.008G107900, Gorai.008G108900, Gorai.008G126400,
Gorai.008G137500, Gorai.008G138500, Gorai.008G143700, Gorai.008G156000, Gorai.008G168400, Gorai.008G187600, Gorai.008G191900, Gorai.008G193000, Gorai.008G198300, Gorai.008G199900, Gorai.008G202000, Gorai.008G214600, Gorai.008G224400, Gorai.008G246600, Gorai.008G247700, Gorai.008G248300, Gorai.008G264900, Gorai.008G269900, Gorai.008G272400, Gorai.008G274600, Gorai.008G275800, Gorai.008G278000, Gorai.008G279500, Gorai.008G285000, Gorai.008G297600,
Gorai.008G297800, Gorai.009G002000, Gorai.009G013900, Gorai.009G017600, Gorai.009G029600, Gorai.009G037100, Gorai.009G038000, Gorai.009G038500, Gorai.009G042400, Gorai.009G043600, Gorai.009G050400, Gorai.009G050500, Gorai.009G056500, Gorai.009G059400, Gorai.009G063400, Gorai.009G070700, Gorai.009G073500, Gorai.009G081300, Gorai.009G091600, Gorai.009G091700, Gorai.009G093700, Gorai.009G099800, Gorai.009G101100, Gorai.009G106200, Gorai.009G106500,
Gorai.009G110300, Gorai.009G112100, Gorai.009G119200, Gorai.009G133200, Gorai.009G134200, Gorai.009G135300, Gorai.009G139300, Gorai.009G141100, Gorai.009G150300, Gorai.009G160700, Gorai.009G172400, Gorai.009G173900, Gorai.009G175200, Gorai.009G183000, Gorai.009G185300, Gorai.009G209300, Gorai.009G214600, Gorai.009G240900, Gorai.009G253200, Gorai.009G254200, Gorai.009G266600, Gorai.009G267000, Gorai.009G268300, Gorai.009G268700, Gorai.009G270400,
Gorai.009G294000, Gorai.009G302700, Gorai.009G303000, Gorai.009G305900, Gorai.009G319800, Gorai.009G322600, Gorai.009G326100, Gorai.009G330500, Gorai.009G340700, Gorai.009G342800, Gorai.009G346200, Gorai.009G349500, Gorai.009G352100, Gorai.009G375700, Gorai.009G385200, Gorai.009G405400, Gorai.009G408100, Gorai.009G408400, Gorai.009G410300, Gorai.009G413900, Gorai.009G414000, Gorai.009G415400, Gorai.009G417500, Gorai.009G421700, Gorai.009G423000,
Gorai.009G423700, Gorai.010G001800, Gorai.010G006200, Gorai.010G009700, Gorai.010G011200, Gorai.010G026900, Gorai.010G033500, Gorai.010G034000, Gorai.010G040100, Gorai.010G047300, Gorai.010G052900, Gorai.010G058500, Gorai.010G070100, Gorai.010G095000, Gorai.010G103100, Gorai.010G110500, Gorai.010G113600, Gorai.010G116800, Gorai.010G124500, Gorai.010G128000, Gorai.010G138000, Gorai.010G140200, Gorai.010G143400, Gorai.010G152800, Gorai.010G157000,
Gorai.010G164900, Gorai.010G166300, Gorai.010G170600, Gorai.010G178900, Gorai.010G182800, Gorai.010G185700, Gorai.010G187400, Gorai.010G195300, Gorai.010G198400, Gorai.010G207600, Gorai.010G226800, Gorai.010G232400, Gorai.010G233800, Gorai.010G235300, Gorai.010G236400, Gorai.010G239700, Gorai.010G240300, Gorai.010G242900, Gorai.010G253900, Gorai.011G018900, Gorai.011G020000, Gorai.011G022800, Gorai.011G032700, Gorai.011G033200, Gorai.011G050200,
Gorai.011G050500, Gorai.011G061900, Gorai.011G072700, Gorai.011G081700, Gorai.011G082100, Gorai.011G097200, Gorai.011G132500, Gorai.011G137400, Gorai.011G144200, Gorai.011G152100, Gorai.011G159100, Gorai.011G162800, Gorai.011G166400, Gorai.011G176000, Gorai.011G182800, Gorai.011G189200, Gorai.011G190700, Gorai.011G198200, Gorai.011G199000, Gorai.011G210000, Gorai.011G212900, Gorai.011G230200, Gorai.011G237200, Gorai.011G239200, Gorai.011G242600,
Gorai.011G243700, Gorai.011G244000, Gorai.011G251100, Gorai.011G257000, Gorai.011G273300, Gorai.012G001900, Gorai.012G004400, Gorai.012G007000, Gorai.012G011300, Gorai.012G012000, Gorai.012G017200, Gorai.012G017900, Gorai.012G034100, Gorai.012G039300, Gorai.012G046100, Gorai.012G047300, Gorai.012G052400, Gorai.012G061100, Gorai.012G076200, Gorai.012G080300, Gorai.012G086900, Gorai.012G089300, Gorai.012G101500, Gorai.012G103100, Gorai.012G105300,
Gorai.012G111500, Gorai.012G122500, Gorai.012G135800, Gorai.012G136700, Gorai.012G140700, Gorai.012G147600, Gorai.012G159300, Gorai.012G159400, Gorai.012G161400, Gorai.012G164100, Gorai.012G167800, Gorai.012G172900, Gorai.012G182900, Gorai.012G183700, Gorai.013G001800, Gorai.013G002700, Gorai.013G010500, Gorai.013G018400, Gorai.013G024600, Gorai.013G032000, Gorai.013G033700, Gorai.013G034700, Gorai.013G047300, Gorai.013G053300, Gorai.013G070400,
Gorai.013G071400, Gorai.013G077100, Gorai.013G077200, Gorai.013G080100, Gorai.013G094900, Gorai.013G113000, Gorai.013G113700, Gorai.013G126100, Gorai.013G132300, Gorai.013G142400, Gorai.013G143400, Gorai.013G154200, Gorai.013G162100, Gorai.013G163300, Gorai.013G165600, Gorai.013G167800, Gorai.013G181000, Gorai.013G184800, Gorai.013G189100, Gorai.013G192600, Gorai.013G195000, Gorai.013G196300, Gorai.013G197200, Gorai.013G215200, Gorai.013G222200,
Gorai.013G226600, Gorai.013G227300, Gorai.013G235900, Gorai.013G238100, Gorai.013G241200, Gorai.013G241600, Gorai.013G248700, Gorai.013G258500, Gorai.013G261000, Gorai.013G266200, Gorai.N004100, Gorai.N007600, Gorai.N021900, Gorai.N027600

Regulon: Gorai.010G248600 targets
